NAD(+) biosynthesis in Penicillium brasilianum

Class: Cofactor biosynthesis. Proteins placed by automatic annotation (unreviewed entries).

Sub-pathway: NAD(+) from nicotinamide D-ribonucleotide
Step 1 of 1: nicotinamide-nucleotide adenylyltransferase (EC 2.7.7.1). Genes: PMG11_08011 (A0A0F7TU70)
  beta-nicotinamide D-ribonucleotide + ATP + H(+) = diphosphate + NAD(+) [RHEA:21360]

Sub-pathway: nicotinate D-ribonucleotide from nicotinate
Step 1 of 1: nicotinate phosphoribosyltransferase (EC 6.3.4.21). Genes: PMG11_01383 (A0A0F7TGV4)
  5-phospho-alpha-D-ribose 1-diphosphate + nicotinate + ATP + H2O = nicotinate beta-D-ribonucleotide + ADP + phosphate + diphosphate [RHEA:36163]

Sub-pathway: quinolinate from L-kynurenine
Step 1 of 3: kynurenine 3-monooxygenase (EC 1.14.13.9). Genes: BNA4 (PMG11_01976, A0A0F7TL37)
  L-kynurenine + NADPH + O2 + H(+) = 3-hydroxy-L-kynurenine + NADP(+) + H2O [RHEA:20545]
Step 2 of 3: kynureninase (EC 3.7.1.3). Genes: BNA5 (PMG11_00903, A0A0F7TCX3), BNA5 (PMG11_07863, A0A0F7TVW5)
  L-kynurenine + H2O = anthranilate + L-alanine + H(+) [RHEA:16813]
  3-hydroxy-L-kynurenine + H2O = 3-hydroxyanthranilate + L-alanine + H(+) [RHEA:25143]
Step 3 of 3: 3-hydroxyanthranilate 3,4-dioxygenase (EC 1.13.11.6). Genes: BNA1 (PMG11_06260, A0A0F7TNY7)
  3-hydroxyanthranilate + O2 = (2Z,4Z)-2-amino-3-carboxymuconate 6-semialdehyde [RHEA:17953]

Sub-pathway: nicotinate D-ribonucleotide from quinolinate
Step 1 of 1: nicotinate-nucleotide diphosphorylase (carboxylating) (EC 2.4.2.19). Genes: PMG11_05549 (A0A0F7TPC7)
  nicotinate beta-D-ribonucleotide + CO2 + diphosphate = quinolinate + 5-phospho-alpha-D-ribose 1-diphosphate + 2 H(+) [RHEA:12733]

Sub-pathway: deamido-NAD(+) from nicotinate D-ribonucleotide
Step 1 of 1: nicotinate-nucleotide adenylyltransferase (EC 2.7.7.18); nicotinamide-nucleotide adenylyltransferase (EC 2.7.7.1). Genes: PMG11_05161 (A0A0F7VEP0)
  nicotinate beta-D-ribonucleotide + ATP + H(+) = deamido-NAD(+) + diphosphate [RHEA:22860]
  beta-nicotinamide D-ribonucleotide + ATP + H(+) = diphosphate + NAD(+) [RHEA:21360]

Sub-pathway: NAD(+) from deamido-NAD(+) (L-Gln route)
Step 1 of 1: NAD(+) synthase (glutamine-hydrolyzing) (EC 6.3.5.1). Genes: PMG11_08974 (A0A0F7TUI5)
  deamido-NAD(+) + L-glutamine + ATP + H2O = L-glutamate + AMP + diphosphate + NAD(+) + H(+) [RHEA:24384]
